Pathway: Pentose and glucuronate interconversions - Melissococcus plutonius ATCC 35311
KEGG pathway mps00040
Organism: Melissococcus plutonius ATCC 35311 (Prokaryotes > Bacteria > Bacilli > Melissococcus)
Projected from a reference pathway through KEGG orthologs, so not all of it need apply to this organism.
Class: Metabolism > Carbohydrate metabolism

## Glucuronate degradation, glucuronate => pyruvate + glyceraldehyde-3P (module M00061, partly present)
1) D-Glucuronate <=> D-Fructuronate (R01482, EC 5.3.1.12). Catalysed by glucuronate isomerase: MPTP_1938.
2) D-Fructuronate <=> D-Mannonate. D-Mannonate + NAD+ <=> D-Fructuronate + NADH + H+ (R02454, EC 1.1.1.57). Catalysed by fructuronate reductase: MPTP_1466.
3) D-Mannonate <=> 2-Dehydro-3-deoxy-D-gluconate. D-Mannonate <=> 2-Dehydro-3-deoxy-D-gluconate + H2O (R05606, EC 4.2.1.8). Catalysed by mannonate dehydratase: MPTP_1465.
4) 2-Dehydro-3-deoxy-D-gluconate <=> 2-Dehydro-3-deoxy-6-phospho-D-gluconate. ATP + 2-Dehydro-3-deoxy-D-gluconate <=> ADP + 2-Dehydro-3-deoxy-6-phospho-D-gluconate (R01541, EC 2.7.1.45). Catalysed by 2-dehydro-3-deoxygluconokinase: MPTP_1701.
5) 2-Dehydro-3-deoxy-6-phospho-D-gluconate <=> Pyruvate + D-Glyceraldehyde 3-phosphate. Reaction R05605. No gene is listed for this step.

## Galacturonate degradation, bacteria, galacturonate => pyruvate + glyceraldehyde-3P (module M00631, partly present)
1) D-Galacturonate <=> D-Tagaturonate (R01983, EC 5.3.1.12). Catalysed by glucuronate isomerase: MPTP_1938.
2) D-Tagaturonate => D-Altronate. D-Altronate + NAD+ <=> D-Tagaturonate + NADH + H+ (R02555, EC 1.1.1.58). Catalysed by tagaturonate reductase: MPTP_0489.
3) D-Altronate => 2-Dehydro-3-deoxy-D-gluconate. D-Altronate <=> 2-Dehydro-3-deoxy-D-gluconate + H2O (R01540, EC 4.2.1.7). Catalysed by altronate hydrolase: MPTP_0491.
4) 2-Dehydro-3-deoxy-D-gluconate <=> 2-Dehydro-3-deoxy-6-phospho-D-gluconate. Reaction R01541 (MPTP_1701), as in step 4 of module M00061.
5) 2-Dehydro-3-deoxy-6-phospho-D-gluconate <=> Pyruvate + D-Glyceraldehyde 3-phosphate. Reaction R05605. No gene is listed for this step.

## Further reactions
  D-Xylulose <=> D-Xylulose 5-phosphate. ATP + D-Xylulose <=> ADP + D-Xylulose 5-phosphate (R01639, EC 2.7.1.17). Catalysed by xylulokinase: MPTP_0375.
  Pectin => Pectate. Pectin + n H2O <=> n Methanol + Pectate (R02362, EC 3.1.1.11). Catalysed by pectinesterase: MPTP_0476.
  D-Glucose 1-phosphate => UDP-glucose. UTP + D-Glucose 1-phosphate <=> Diphosphate + UDP-glucose (R00289, EC 2.7.7.9). Catalysed by UTP--glucose-1-phosphate uridylyltransferase: MPTP_0934.
  L-Xylulose <=> L-Xylulose 1-phosphate. ATP + L-Xylulose <=> ADP + L-Xylulose 1-phosphate (R01902, EC 2.7.1.5). Catalysed by rhamnulokinase: MPTP_1696.
  L-Xylulose 1-phosphate <=> Glycerone phosphate + Glycolaldehyde (R01785, EC 4.1.2.19). Catalysed by rhamnulose-1-phosphate aldolase: MPTP_1694.
  D-Xylose <=> D-Xylulose (R01432, EC 5.3.1.5). Catalysed by xylose isomerase: MPTP_0374.
  Pectate => 4-(4-Deoxy-alpha-D-gluc-4-enuronosyl)-D-galacturonate. Pectate <=> 4-(4-Deoxy-alpha-D-gluc-4-enuronosyl)-D-galacturonate + Pectate (R02361, EC 4.2.2.2, 4.2.2.9). Catalysed by pectate lyase: MPTP_1720; pectate disaccharide-lyase: MPTP_1486.
  5-Dehydro-4-deoxy-D-glucuronate <=> (4S)-4,6-Dihydroxy-2,5-dioxohexanoate (R04383, EC 5.3.1.17). Catalysed by 4-deoxy-L-threo-5-hexosulose-uronate ketol-isomerase: MPTP_1700.
  D-Ribulose 5-phosphate <=> D-Xylulose 5-phosphate (R01529, EC 5.1.3.1). Catalysed by ribulose-phosphate 3-epimerase: MPTP_0251.
  L-Arabinose <=> L-Ribulose (R01761, EC 5.3.1.4). Catalysed by L-arabinose isomerase: MPTP_0459.
  L-Ribulose 5-phosphate <=> D-Xylulose 5-phosphate (R05850, EC 5.1.3.4). Catalysed by L-ribulose-5-phosphate 4-epimerase: MPTP_1196.

## Compounds on the reference map, across all species
Pyruvate; 2-Oxoglutarate; UDP-glucose; D-Glucose 1-phosphate; Glycerone phosphate; Glycerol; UDP-glucuronate; D-Xylose; D-Glucuronate; D-Ribulose 5-phosphate; 2-Dehydro-3-deoxy-D-gluconate; D-Arabinose; D-Xylulose 5-phosphate; L-Arabinose; Glycolaldehyde; D-Ribulose; D-Xylulose; L-Xylulose; D-Galacturonate; Xylitol; 2,5-Dioxopentanoate; Pectate; Ribitol; D-Lyxose; D-Xylonate; L-Ribulose; D-Mannonate; L-Arabitol; D-Tagaturonate; 3-Dehydro-L-gulonate; Pectin; CDP-ribitol; L-Gulonate; D-Altronate; D-Fructuronate; D-Ribitol 5-phosphate; L-Ribulose 5-phosphate; L-Lyxose; D-Arabitol; D-Xylonolactone; Digalacturonate; L-Glyceraldehyde; D-Xylono-1,4-lactone; beta-D-Glucuronoside; L-Xylulose 5-phosphate; 2-Dehydro-3-deoxy-D-xylonate; 5-Dehydro-4-deoxy-D-glucuronate; (4S)-4,6-Dihydroxy-2,5-dioxohexanoate; (4R,5S)-4,5,6-Trihydroxy-2,3-dioxohexanoate; D-Glucuronate 1-phosphate; L-Xylonate; L-Lyxonate; 4-(4-Deoxy-alpha-D-gluc-4-enuronosyl)-D-galacturonate; L-Xylulose 1-phosphate; 3-Dehydro-L-gulonate 6-phosphate; L-Galactonate; 2-Dehydro-3-deoxy-L-galactonate; D-Ribulose 1-phosphate; 4-Deoxy-L-threo-hex-4-enopyranuronate

## Related pathways
  Glycolysis / Gluconeogenesis; Citrate cycle (TCA cycle); Pentose phosphate pathway; Galactose metabolism; Ascorbate and aldarate metabolism; Starch and sucrose metabolism; Amino sugar and nucleotide sugar metabolism; Glycerolipid metabolism; Inositol phosphate metabolism; Riboflavin metabolism
